One subsystem of EMBL GEMs Carnobacterium divergens DSM 20623 66, a genome-scale metabolic model of Carnobacterium divergens DSM 20623 66: 8 reactions and 5 genes.
The model file names no subsystems; reactions are grouped by the subsystem or pathway that their identifiers have in BiGG, VMH, KEGG or MetaCyc, so a group may be only a fragment of its pathway.

1. Dihydrofolate reductase
   7,8-Dihydrofolate + NADP+ ⇌ NADPH + Folate  (cytosol)
   Genes: DY202_RS06585 [WP_034569632_1]

2. Formate-tetrahydrofolate ligase, EC 6.3.4.3
   ATP + Formate + 5,6,7,8-Tetrahydrofolate → 10-Formyltetrahydrofolate + ADP + Phosphate  (cytosol)
   Genes: DY202_RS06605 [WP_034569628_1]

3. Methenyltetrahydrofolate cyclohydrolase, EC 3.5.4.9
   H2O + 5,10-Methenyltetrahydrofolate ⇌ 10-Formyltetrahydrofolate + H+  (cytosol)
   Genes: DY202_RS06605 [WP_034569628_1] or WP_081890690.1

4. Glycolaldehyde dehydrogenase, EC 1.2.1.21
   Glycolaldehyde + H2O + NAD+ → Glycolate + 2 H+ + NADH  (cytosol)

5. Methylenetetrahydrofolate dehydrogenase (NADP), EC 1.5.1.5
   5,10-Methylenetetrahydrofolate + NADP+ ⇌ 5,10-Methenyltetrahydrofolate + NADPH  (cytosol)
   Genes: WP_081890690.1

6. Tetrahydrofolate aminomethyltransferase, EC 2.1.2.10
   H2O + 5,10-Methenyltetrahydrofolate → 5-Formyltetrahydrofolate + H+  (cytosol)
   Genes: glyA [WP_034571094_1]

7. Aminomethyltransferase, EC 2.1.2.10
   5-Formyltetrahydrofolate + H+ → H2O + 5,10-Methenyltetrahydrofolate  (cytosol)
   Genes: DY202_RS08150 [WP_034569001_1]

8. 5 formethyltetrahydrofolate cyclo ligase, EC 6.3.3.2
   5-Formyltetrahydrofolate + ATP → ADP + 5,10-Methenyltetrahydrofolate + Phosphate  (cytosol)
   Genes: DY202_RS08150 [WP_034569001_1]

Subsystem: Folate Metabolism